Organism: Leptonema illini DSM 21528. Proteins placed by automatic annotation (unreviewed entries).

Sub-pathway: AMP from ADP
Step 1 of 1: adenylate kinase (EC 2.7.4.3). Genes: adk (Lepil_3770, H2CAP7)
  AMP + ATP = 2 ADP [RHEA:12973]

Sub-pathway: AMP from adenine
Step 1 of 1: adenine phosphoribosyltransferase (EC 2.4.2.7). Genes: apt (Lepil_4093, H2CLG0)
  AMP + diphosphate = 5-phospho-alpha-D-ribose 1-diphosphate + adenine [RHEA:16609]

Pathway: AMP biosynthesis via salvage pathway (purine metabolism) in Leptonema illini DSM 21528.
